Organism: Mycobacterium tuberculosis CDC1551. Proteins placed by automatic annotation (unreviewed entries).

Sub-pathway: L-serine from 3-phospho-D-glycerate
Step 3 of 3: phosphoserine phosphatase (EC 3.1.3.3). Genes: serB (MT3127, Q7D684)
  O-phospho-D-serine + H2O = D-serine + phosphate [RHEA:24873]
  O-phospho-L-serine + H2O = L-serine + phosphate [RHEA:21208]

Pathway: L-serine biosynthesis (amino-acid biosynthesis) in Mycobacterium tuberculosis CDC1551.
